Organism: Fragaria vesca
Source: MapMan bin assignment (PLAZA 5.0)

Genes assigned to this bin (1):
- FvH4_7g31450

MapMan bin: Carbohydrate metabolism > starch metabolism > biosynthesis > starch synthase activities > starch synthase (SSI)
Identifier: 3.2.2.4.1
Parent bin: Carbohydrate metabolism > starch metabolism > biosynthesis > starch synthase activities
